# Lipid metabolism > sphingolipid biosynthesis > sphingoid long-chain base phosphate phosphatase

Organism: Vanilla planifolia
Source: MapMan bin assignment (PLAZA 5.0)

Genes assigned to this bin (4):
HPP92_020367, HPP92_023567, HPP92_007945, HPP92_020366

Identifier: 5.4.9
Parent bin: Lipid metabolism > sphingolipid biosynthesis
